Thiamine diphosphate biosynthesis in Chlorobaculum thiosulfatiphilum

Class: Cofactor biosynthesis. Proteins placed by automatic annotation (unreviewed entries).

Sub-pathway: thiamine phosphate from 4-amino-2-methyl-5-diphosphomethylpyrimidine and 4-methyl-5-(2-phosphoethyl)-thiazole
Step 1 of 1: thiamine phosphate synthase (EC 2.5.1.3). Genes: thiE (FGF66_04515, A0A5C4S7F0)
  2-(2-carboxy-4-methylthiazol-5-yl)ethyl phosphate + 4-amino-2-methyl-5-(diphosphooxymethyl)pyrimidine + 2 H(+) = thiamine phosphate + CO2 + diphosphate [RHEA:47848]
  2-[(2R,5Z)-2-carboxy-4-methylthiazol-5(2H)-ylidene]ethyl phosphate + 4-amino-2-methyl-5-(diphosphooxymethyl)pyrimidine + 2 H(+) = thiamine phosphate + CO2 + diphosphate [RHEA:47844]
  4-methyl-5-(2-phosphooxyethyl)-thiazole + 4-amino-2-methyl-5-(diphosphooxymethyl)pyrimidine + H(+) = thiamine phosphate + diphosphate [RHEA:22328]

Sub-pathway: thiamine diphosphate from thiamine phosphate
Step 1 of 1: thiamine-phosphate kinase (EC 2.7.4.16). Genes: thiL (FGF66_11300, A0A5C4S0Q6)
  thiamine phosphate + ATP = thiamine diphosphate + ADP [RHEA:15913]

Not placed at a step:
Member: phosphomethylpyrimidine synthase (EC 4.1.99.17). Genes: thiC (FGF66_08995, A0A5C4S5T5)
  5-amino-1-(5-phospho-beta-D-ribosyl)imidazole + S-adenosyl-L-methionine = 4-amino-2-methyl-5-(phosphooxymethyl)pyrimidine + CO + 5'-deoxyadenosine + formate + L-methionine + 3 H(+) [RHEA:24840]
Member: thiazole synthase (EC 2.8.1.10). Genes: thiG (FGF66_05435, A0A5C4S6P8)
  [ThiS sulfur-carrier protein]-C-terminal-Gly-aminoethanethioate + 2-iminoacetate + 1-deoxy-D-xylulose 5-phosphate = [ThiS sulfur-carrier protein]-C-terminal Gly-Gly + 2-[(2R,5Z)-2-carboxy-4-methylthiazol-5(2H)-ylidene]ethyl phosphate + 2 H2O + H(+) [RHEA:26297]
